# Terpenoid backbone biosynthesis - Lacticaseibacillus huelsenbergensis
KEGG pathway lhn00900
Organism: Lacticaseibacillus huelsenbergensis (Prokaryotes > Bacteria > Bacilli > Lacticaseibacillus)
Genes are placed on KEGG's reference pathway by orthology. The organism may not use every step.
Only part of this genome's gene assignments is listed here.
Class: Metabolism > Metabolism of terpenoids and polyketides

Terpenoids, also known as isoprenoids, are a large class of natural products consisting of isoprene (C5) units. There are two biosynthetic pathways, the mevalonate pathway and the non-mevalonate pathway or the MEP/DOXP pathway, for the terpenoid building blocks: isopentenyl diphosphate (IPP) and dimethylallyl diphosphate (DMAPP). The action of prenyltransferases then generates higher-order building blocks: geranyl diphosphate (GPP), farsenyl diphosphate (FPP), and geranylgeranyl diphosphate (GGPP), which are the precursors of monoterpenoids (C10), sesquiterpenoids (C15), and diterpenoids (C20), respectively. Condensation of these building blocks gives rise to the precursors of sterols (C30) and carotenoids (C40). The MEP/DOXP pathway is absent in higher animals and fungi, but in green plants the MEP/DOXP and mevalonate pathways co-exist in separate cellular compartments. The MEP/DOXP pathway, operating in the plastids, is responsible for the formation of essential oil monoterpenes and linalyl acetate, some sesquiterpenes, diterpenes, and carotenoids and phytol. The mevalonate pathway, operating in the cytosol, gives rise to triterpenes, sterols, and most sesquiterpenes.

## C10-C20 isoprenoid biosynthesis, bacteria (module M00364, complete in this genome)
(1) Dimethylallyl diphosphate + Isopentenyl diphosphate => Geranyl diphosphate. Dimethylallyl diphosphate + Isopentenyl diphosphate <=> Diphosphate + Geranyl diphosphate (R01658, EC 2.5.1.1). Catalysed by geranylgeranyl diphosphate synthase, type II: LHUE1_002672.
(2) Geranyl diphosphate + Isopentenyl diphosphate => trans,trans-Farnesyl diphosphate. Geranyl diphosphate + Isopentenyl diphosphate <=> Diphosphate + trans,trans-Farnesyl diphosphate (R02003, EC 2.5.1.10). Catalysed by geranylgeranyl diphosphate synthase, type II: LHUE1_002672.
(3) trans,trans-Farnesyl diphosphate + Isopentenyl diphosphate => Geranylgeranyl diphosphate. trans,trans-Farnesyl diphosphate + Isopentenyl diphosphate <=> Diphosphate + Geranylgeranyl diphosphate (R02061, EC 2.5.1.29). Catalysed by geranylgeranyl diphosphate synthase, type II: LHUE1_002672.

## C5 isoprenoid biosynthesis, mevalonate pathway (module M00095, partly present)
(1) Acetyl-CoA <=> Acetoacetyl-CoA. 2 Acetyl-CoA <=> CoA + Acetoacetyl-CoA (R00238, EC 2.3.1.9). Catalysed by acetyl-CoA C-acetyltransferase: LHUE1_002815.
(2) Acetoacetyl-CoA + Acetyl-CoA => (S)-3-Hydroxy-3-methylglutaryl-CoA. Reaction R01978.
(3) (S)-3-Hydroxy-3-methylglutaryl-CoA => (R)-Mevalonate. Reaction R02082.
(4) (R)-Mevalonate => (R)-5-Phosphomevalonate. ATP + (R)-Mevalonate <=> ADP + (R)-5-Phosphomevalonate (R02245, EC 2.7.1.36). Catalysed by mevalonate kinase: mvk (LHUE1_002547).
(5) (R)-5-Phosphomevalonate => (R)-5-Diphosphomevalonate. ATP + (R)-5-Phosphomevalonate <=> ADP + (R)-5-Diphosphomevalonate (R03245, EC 2.7.4.2). Catalysed by phosphomevalonate kinase: LHUE1_002139.
(6) (R)-5-Diphosphomevalonate => Isopentenyl diphosphate. ATP + (R)-5-Diphosphomevalonate <=> ADP + Orthophosphate + Isopentenyl diphosphate + CO2 (R01121, EC 4.1.1.33). Catalysed by diphosphomevalonate decarboxylase: mvaD (LHUE1_002548).
(7) Isopentenyl diphosphate <=> Dimethylallyl diphosphate (R01123, EC 5.3.3.2). Catalysed by isopentenyl-diphosphate Delta-isomerase: fni (LHUE1_002549).

## Further reactions
4-(Cytidine 5'-diphospho)-2-C-methyl-D-erythritol => 2-Phospho-4-(cytidine 5'-diphospho)-2-C-methyl-D-erythritol. 4-(Cytidine 5'-diphospho)-2-C-methyl-D-erythritol + ATP <=> 2-Phospho-4-(cytidine 5'-diphospho)-2-C-methyl-D-erythritol + ADP (R05634, EC 2.7.1.148). Catalysed by 4-diphosphocytidyl-2-C-methyl-D-erythritol kinase: ispE (LHUE1_000687).

## Modules complete in this genome
C10-C20 isoprenoid biosynthesis, bacteria (M00364)
